Organism: Halovivax ruber XH-70. Proteins placed by automatic annotation (unreviewed entries).

Member: diphthine synthase (EC 2.1.1.98). Genes: dphB (Halru_1978, L0ICT4)
  2-[(3S)-amino-3-carboxypropyl]-L-histidyl-[translation elongation factor 2] + 3 S-adenosyl-L-methionine = diphthine-[translation elongation factor 2] + 3 S-adenosyl-L-homocysteine + 3 H(+) [RHEA:36415]
Member: 2-(3-amino-3-carboxypropyl)histidine synthase (EC 2.5.1.108). Genes: Halru_1352 (L0I8P3)
  L-histidyl-[translation elongation factor 2] + S-adenosyl-L-methionine = 2-[(3S)-amino-3-carboxypropyl]-L-histidyl-[translation elongation factor 2] + S-methyl-5'-thioadenosine + H(+) [RHEA:36783]

Pathway: peptidyl-diphthamide biosynthesis (protein modification) in Halovivax ruber XH-70.
